# LOC_Os03g09170 targets (part 8 of 10)

Organism: Oryza sativa Japonica Group
Source: PlantRegMap

Genes with the motif in their promoter, continued:
LOC_Os06g27550, LOC_Os12g06480, LOC_Os07g41320, LOC_Os01g13030, LOC_Os10g19110, LOC_Os01g42950, LOC_Os04g22560, LOC_Os03g05510, LOC_Os02g57210, LOC_Os02g16680, LOC_Os02g05140, LOC_Os08g44280, LOC_Os12g02830, LOC_Os08g45010, LOC_Os10g13590, LOC_Os05g10414, LOC_Os03g24690, LOC_Os02g53110, LOC_Os05g27480, LOC_Os11g05880, LOC_Os03g56970, LOC_Os11g16320, LOC_Os12g15000, LOC_Os12g42480, LOC_Os05g49920,
LOC_Os06g49780, LOC_Os10g40824, LOC_Os03g08120, LOC_Os07g08530, LOC_Os01g40520, LOC_Os04g22780, LOC_Os02g06980, LOC_Os07g28710, LOC_Os11g44000, LOC_Os09g34260, LOC_Os08g01610, LOC_Os09g08480, LOC_Os12g42590, LOC_Os06g23770, LOC_Os08g06344, LOC_Os07g06644, LOC_Os03g25540, LOC_Os06g39660, LOC_Os06g12340, LOC_Os03g13750, LOC_Os06g15200, LOC_Os02g07420, LOC_Os06g47100, LOC_Os05g40990, LOC_Os04g43420,
LOC_Os03g01890, LOC_Os03g50620, LOC_Os03g44636, LOC_Os10g05940, LOC_Os11g28150, LOC_Os09g29970, LOC_Os09g15250, LOC_Os08g32570, LOC_Os12g27120, LOC_Os07g12480, LOC_Os04g51270, LOC_Os11g42270, LOC_Os10g07460, LOC_Os02g53400, LOC_Os03g48380, LOC_Os12g41150, LOC_Os10g42970, LOC_Os10g40450, LOC_Os05g24530, LOC_Os06g17400, LOC_Os08g38690, LOC_Os07g37570, LOC_Os02g10940, LOC_Os06g16840, LOC_Os04g12070,
LOC_Os07g16540, LOC_Os04g21110, LOC_Os03g53500, LOC_Os01g41170, LOC_Os04g53130, LOC_Os08g27674, LOC_Os07g48000, LOC_Os05g27980, LOC_Os02g10060, LOC_Os02g05070, LOC_Os03g54020, LOC_Os02g56210, LOC_Os12g15670, LOC_Os05g35870, LOC_Os04g41660, LOC_Os09g20630, LOC_Os02g13970, LOC_Os02g04570, LOC_Os02g34350, LOC_Os04g54580, LOC_Os06g39770, LOC_Os01g09530, LOC_Os11g08440, LOC_Os08g04640, LOC_Os01g03600,
LOC_Os01g05060, LOC_Os09g13690, LOC_Os03g49660, LOC_Os05g05130, LOC_Os11g07370, LOC_Os06g44820, LOC_Os01g43050, LOC_Os07g23944, LOC_Os02g04240, LOC_Os05g10750, LOC_Os12g15180, LOC_Os02g06300, LOC_Os06g06080, LOC_Os11g05290, LOC_Os04g49020, LOC_Os09g12615, LOC_Os10g30270, LOC_Os12g27180, LOC_Os12g42330, LOC_Os07g27120, LOC_Os02g22010, LOC_Os06g40130, LOC_Os02g44910, LOC_Os06g04699, LOC_Os02g54080,
LOC_Os08g43120, LOC_Os07g18130, LOC_Os06g12480, LOC_Os06g29880, LOC_Os01g12020, LOC_Os04g52510, LOC_Os03g46230, LOC_Os12g39830, LOC_Os11g42000, LOC_Os04g42200, LOC_Os11g26220, LOC_Os09g27190, LOC_Os05g30530, LOC_Os03g47620, LOC_Os12g05060, LOC_Os08g36840, LOC_Os10g32348, LOC_Os12g42690, LOC_Os03g21480, LOC_Os04g24070, LOC_Os03g19620, LOC_Os05g30420, LOC_Os07g26710, LOC_Os02g03600, LOC_Os12g43090,
LOC_Os09g16710, LOC_Os02g53290, LOC_Os08g29150, LOC_Os12g23460, LOC_Os11g31160, LOC_Os10g33680, LOC_Os04g17230, LOC_Os02g18150, LOC_Os01g53060, LOC_Os11g29140, LOC_Os01g70370, LOC_Os10g11430, LOC_Os05g36994, LOC_Os06g46799, LOC_Os01g02310, LOC_Os04g31850, LOC_Os11g41870, LOC_Os06g20090, LOC_Os12g32300, LOC_Os02g13400, LOC_Os08g20379, LOC_Os04g06400, LOC_Os02g23830, LOC_Os05g32120, LOC_Os01g72410,
LOC_Os07g29140, LOC_Os11g36460, LOC_Os03g33990, LOC_Os03g04750, LOC_Os01g05030, LOC_Os10g17940, LOC_Os04g43430, LOC_Os12g07190, LOC_Os01g06940, LOC_Os09g34240, LOC_Os11g41240, LOC_Os03g31634, LOC_Os06g06980, LOC_Os11g12460, LOC_Os07g47900, LOC_Os11g03460, LOC_Os05g31370, LOC_Os05g13680, LOC_Os06g33020, LOC_Os09g20840, LOC_Os01g12220, LOC_Os07g37940, LOC_Os03g01100, LOC_Os05g43174, LOC_Os08g02400,
LOC_Os06g47060, LOC_Os01g08970, LOC_Os05g06550, LOC_Os10g07120, LOC_Os09g30300, LOC_Os08g40260, ChrUn.fgenesh.gene.92, LOC_Os02g58500, LOC_Os11g08520, LOC_Os01g51720, LOC_Os08g37610, LOC_Os10g26010, LOC_Os04g51770, LOC_Os09g11210, LOC_Os01g20140, LOC_Os07g01250, LOC_Os01g09270, LOC_Os06g19870, LOC_Os08g42910, LOC_Os06g37190, LOC_Os11g28590, LOC_Os03g53090, LOC_Os04g07808, LOC_Os07g33630, LOC_Os08g42540,
LOC_Os05g46650, LOC_Os10g06760, LOC_Os06g03370, LOC_Os09g27740, LOC_Os10g42320, LOC_Os10g35920, LOC_Os05g23200, LOC_Os11g32330, LOC_Os10g10560, LOC_Os01g46200, LOC_Os02g29880, LOC_Os08g16930, LOC_Os05g33440, LOC_Os03g10340, LOC_Os07g11050, LOC_Os05g04570, LOC_Os01g71180, LOC_Os08g33190, LOC_Os06g37290, LOC_Os01g01440, LOC_Os02g49190, LOC_Os11g05530, LOC_Os05g07590, LOC_Os03g49930, LOC_Os08g36994,
LOC_Os06g13330, LOC_Os08g41980, LOC_Os08g39260, LOC_Os04g22680, LOC_Os06g11930, LOC_Os07g43230, LOC_Os08g40750, LOC_Os02g52580, LOC_Os01g14280, LOC_Os08g16130, LOC_Os10g28960, LOC_Os02g40050, LOC_Os03g21200, LOC_Os05g28320, LOC_Os12g16300, LOC_Os06g09640, LOC_Os09g32169, LOC_Os08g30360, LOC_Os01g02200, LOC_Os11g08590, LOC_Os12g30610, LOC_Os08g02340, LOC_Os11g16500, LOC_Os05g11230, LOC_Os01g65940,
LOC_Os04g38620, LOC_Os11g01390, LOC_Os12g06210, LOC_Os04g55899, LOC_Os06g36940, LOC_Os02g42120, LOC_Os02g02070, LOC_Os12g09470, LOC_Os11g34770, LOC_Os08g42690, LOC_Os08g23760, LOC_Os06g07060, LOC_Os01g57370, LOC_Os04g30430, LOC_Os12g31800, LOC_Os06g30030, LOC_Os02g56014, LOC_Os09g27470, LOC_Os06g38380, LOC_Os02g35690, LOC_Os12g43890, LOC_Os10g31740, LOC_Os11g41620, LOC_Os05g16140, LOC_Os06g12290,
LOC_Os08g34750, LOC_Os06g24830, LOC_Os01g06340, LOC_Os01g64860, LOC_Os04g05910, LOC_Os03g16700, LOC_Os03g05980, LOC_Os10g37920, LOC_Os03g08030, LOC_Os12g06380, LOC_Os10g25950, LOC_Os07g23310, LOC_Os08g43000, LOC_Os03g02790, LOC_Os09g36650, LOC_Os09g21250, LOC_Os02g06370, LOC_Os04g42010, LOC_Os03g48660, LOC_Os05g39360, LOC_Os01g04230, LOC_Os12g05290, LOC_Os02g50080, LOC_Os01g66810, LOC_Os03g24290,
LOC_Os07g08934, LOC_Os08g34850, LOC_Os01g24120, LOC_Os07g39040, LOC_Os06g45350, LOC_Os10g17520, LOC_Os07g22450, LOC_Os10g05250, LOC_Os12g08270, LOC_Os01g46870, LOC_Os05g49490, LOC_Os09g37920, LOC_Os05g37090, LOC_Os01g14630, LOC_Os03g60740, LOC_Os09g25900, LOC_Os07g48570, LOC_Os07g10080, LOC_Os01g48260, LOC_Os11g37720, LOC_Os01g04840, LOC_Os07g17470, LOC_Os01g63990, LOC_Os04g35860, LOC_Os08g37340,
LOC_Os03g32940, LOC_Os02g44470, LOC_Os12g39640, LOC_Os06g49260, LOC_Os10g40520, ChrSy.fgenesh.gene.6, LOC_Os10g36400, LOC_Os11g39330, LOC_Os08g24360, LOC_Os09g12560, LOC_Os10g32740, LOC_Os12g38680, LOC_Os03g62920, LOC_Os12g32480, LOC_Os04g16190, LOC_Os11g06810, LOC_Os01g19230, LOC_Os03g01540, LOC_Os04g24989, LOC_Os01g42220, LOC_Os01g12090, LOC_Os06g14830, LOC_Os02g42470, LOC_Os01g09680, LOC_Os11g28400,
LOC_Os11g14280, LOC_Os02g48410, LOC_Os02g04270, LOC_Os09g25890, LOC_Os02g21490, LOC_Os03g31390, LOC_Os04g21610, LOC_Os04g52600, LOC_Os02g27340, LOC_Os03g31544, LOC_Os11g39840, LOC_Os05g17640, LOC_Os12g18090, LOC_Os06g15980, LOC_Os01g09400, LOC_Os05g44440, LOC_Os10g33275, LOC_Os03g47550, LOC_Os07g29280, LOC_Os03g44500, LOC_Os01g47710, LOC_Os05g34340, LOC_Os06g44220, LOC_Os10g38770, LOC_Os05g32270,
LOC_Os11g11520, LOC_Os07g08140, LOC_Os02g29700, LOC_Os01g34490, LOC_Os03g30220, LOC_Os12g05890, LOC_Os06g42840, LOC_Os03g49070, LOC_Os09g03110, LOC_Os03g52150, LOC_Os07g10139, LOC_Os12g37980, LOC_Os03g41570, LOC_Os01g51060, LOC_Os11g16810, LOC_Os08g08400, LOC_Os06g41030, LOC_Os01g59360, LOC_Os03g09310, LOC_Os02g04700, LOC_Os05g19370, LOC_Os07g19550, LOC_Os02g56530, LOC_Os01g31760, LOC_Os07g39000,
LOC_Os01g34180, LOC_Os02g27160, LOC_Os12g32050, LOC_Os03g12560, ChrSy.fgenesh.gene.66, LOC_Os10g41740, LOC_Os03g49330, LOC_Os02g02740, LOC_Os06g21530, LOC_Os05g34280, LOC_Os11g04730, LOC_Os12g44280, LOC_Os05g41960, LOC_Os03g16650, LOC_Os02g22290, LOC_Os06g11220, LOC_Os10g03120, LOC_Os11g28480, LOC_Os07g46080, LOC_Os01g39670, LOC_Os07g25430, LOC_Os08g07140, LOC_Os07g48210, LOC_Os05g44580, LOC_Os11g04890,
LOC_Os03g12380, LOC_Os08g26860, LOC_Os10g37670, LOC_Os11g05360, LOC_Os12g03650, LOC_Os02g45030, LOC_Os09g11150, LOC_Os06g06340, LOC_Os01g61680, LOC_Os07g27610, LOC_Os06g12876, LOC_Os03g30290, LOC_Os01g24970, LOC_Os07g42400, LOC_Os03g21790, LOC_Os07g10720, LOC_Os08g07050, LOC_Os01g12550, LOC_Os02g08400, LOC_Os07g23630, LOC_Os06g28110, LOC_Os05g50510, LOC_Os01g47190, LOC_Os10g31830, LOC_Os03g61610,
LOC_Os08g19105, LOC_Os10g08002, LOC_Os04g58720, LOC_Os07g42680, LOC_Os11g27600, LOC_Os08g04850, LOC_Os11g18640, LOC_Os06g38056, LOC_Os12g31610, LOC_Os03g47584, LOC_Os04g39610, LOC_Os04g13790, LOC_Os01g14190, LOC_Os10g19240, LOC_Os11g13500, LOC_Os11g06690, LOC_Os12g30940, LOC_Os06g02350, LOC_Os02g15610, LOC_Os01g08560, LOC_Os02g17420, LOC_Os05g44090, LOC_Os01g12230, LOC_Os02g19780, LOC_Os02g25840,
LOC_Os08g30460, LOC_Os05g26130, LOC_Os09g32660, LOC_Os03g15600, LOC_Os04g04590, LOC_Os04g17220, LOC_Os03g25670, LOC_Os07g07094, LOC_Os06g38440, LOC_Os08g43200, LOC_Os07g39340, LOC_Os12g13190, LOC_Os11g36350, LOC_Os11g33270, LOC_Os10g18850, LOC_Os11g34960, LOC_Os09g02810, LOC_Os03g45480, LOC_Os02g24560, LOC_Os03g40390, LOC_Os10g35780, LOC_Os09g28920, LOC_Os06g33340, LOC_Os07g17730, LOC_Os10g29830,
LOC_Os04g21360, LOC_Os06g05080, LOC_Os01g70310, LOC_Os02g11080, LOC_Os02g07670, LOC_Os03g60939, LOC_Os12g02790, LOC_Os10g38040, LOC_Os07g37220, LOC_Os04g04230, LOC_Os03g30870, LOC_Os04g24840, LOC_Os02g20160, LOC_Os01g70525, LOC_Os08g30770, LOC_Os10g29290, LOC_Os02g07000, LOC_Os03g16560, LOC_Os10g33740, LOC_Os12g06780, LOC_Os01g05860, LOC_Os03g25470, LOC_Os12g17610, ITPK3, LOC_Os03g38040,
LOC_Os03g02540, LOC_Os12g37890, LOC_Os04g07310, LOC_Os01g55220, LOC_Os12g14660, LOC_Os03g57750, LOC_Os06g30390, LOC_Os06g13839, LOC_Os07g45310, LOC_Os04g39700, LOC_Os11g39030, LOC_Os05g46200, LOC_Os10g25400, LOC_Os06g17070, LOC_Os06g42420, LOC_Os11g36910, LOC_Os12g10510, LOC_Os03g25370, LOC_Os06g10100, LOC_Os01g33090, LOC_Os05g39000, LOC_Os06g42320, LOC_Os04g02680, LOC_Os12g01220, LOC_Os08g35640,
LOC_Os05g15100, LOC_Os02g27570, LOC_Os11g38710, LOC_Os09g32850, LOC_Os06g20130, LOC_Os01g06440, LOC_Os08g21940, LOC_Os02g01355, LOC_Os12g14070, LOC_Os01g41040, LOC_Os03g47902, LOC_Os01g56310, LOC_Os02g49360, LOC_Os09g08370, LOC_Os09g17680, LOC_Os11g28430, LOC_Os06g11430, LOC_Os03g01620, LOC_Os12g32986, LOC_Os09g24840, LOC_Os08g07170, LOC_Os10g22900, LOC_Os08g22840, LOC_Os07g40520, LOC_Os01g36229,
LOC_Os04g47190, LOC_Os08g44290, LOC_Os12g13480, LOC_Os02g20490, LOC_Os05g32220, LOC_Os04g21320, LOC_Os09g24760, LOC_Os05g07850, LOC_Os10g29100, LOC_Os09g28150, LOC_Os02g25780, LOC_Os04g04970, LOC_Os09g07540, LOC_Os03g19980, LOC_Os03g57290, LOC_Os03g38800, LOC_Os08g31700, LOC_Os04g57810, LOC_Os07g49460, LOC_Os04g25320, LOC_Os04g39570, LOC_Os02g44030, LOC_Os02g25490, LOC_Os07g06850, LOC_Os01g26990,
LOC_Os02g31100, LOC_Os08g24760, LOC_Os01g73480, LOC_Os10g32500, LOC_Os05g48410, LOC_Os04g12980, LOC_Os05g07050, LOC_Os05g19300, LOC_Os03g52970, LOC_Os05g05660, LOC_Os07g05940, LOC_Os12g38590, LOC_Os03g30264, LOC_Os09g37990, LOC_Os11g11620, LOC_Os09g34080, LOC_Os06g43910, LOC_Os09g39970, LOC_Os09g20740, LOC_Os05g11960, LOC_Os03g47910, LOC_Os05g01310, LOC_Os12g28860, LOC_Os01g18980, LOC_Os11g17100,
LOC_Os10g33780, LOC_Os07g02370, LOC_Os10g11160, LOC_Os04g27440, LOC_Os02g49640, LOC_Os11g37110, LOC_Os01g61044, LOC_Os04g50168, LOC_Os01g47420, LOC_Os03g51020, LOC_Os12g38420, LOC_Os01g51290, LOC_Os05g33720, LOC_Os12g40850, LOC_Os08g22012, LOC_Os09g19700, LOC_Os03g59510, LOC_Os09g27040, LOC_Os09g39220, LOC_Os04g44390, LOC_Os03g02120, LOC_Os02g37150, LOC_Os03g45800, LOC_Os07g38390, LOC_Os09g25040,
LOC_Os06g29200, LOC_Os10g26070, LOC_Os04g18400, LOC_Os07g48470, LOC_Os04g44420, LOC_Os03g60240, LOC_Os07g10180, LOC_Os06g29860, LOC_Os11g04760, LOC_Os05g06910, LOC_Os09g04460, LOC_Os08g31950, LOC_Os08g05610, LOC_Os05g27450, LOC_Os03g31410, LOC_Os10g08960, LOC_Os09g35700, LOC_Os02g58090, LOC_Os05g33900, LOC_Os06g07620, LOC_Os12g26950, LOC_Os02g25060, LOC_Os05g43750, LOC_Os02g46340, LOC_Os04g41920,
LOC_Os02g14380, LOC_Os11g36890, LOC_Os04g35670, LOC_Os04g57480, LOC_Os12g41340, LOC_Os11g07800, LOC_Os05g44260, LOC_Os08g45190, LOC_Os02g50374, LOC_Os12g38370, LOC_Os12g02930, LOC_Os03g22350, LOC_Os05g47660, LOC_Os05g50310, LOC_Os07g26950, LOC_Os07g37156, LOC_Os04g49610, LOC_Os07g06440, LOC_Os01g50740, LOC_Os05g47640, LOC_Os01g17430, LOC_Os06g13420, LOC_Os06g28680, LOC_Os08g13110, LOC_Os04g35220,
LOC_Os11g09200, LOC_Os01g48780, LOC_Os07g39010, LOC_Os11g05940, LOC_Os04g41280, LOC_Os01g48370, LOC_Os09g15310, LOC_Os11g05420, LOC_Os10g26510, LOC_Os01g70660, LOC_Os01g35910, LOC_Os06g14070, LOC_Os01g16510, LOC_Os12g41380, LOC_Os09g08590, LOC_Os04g38480, LOC_Os03g12930, LOC_Os06g21330, LOC_Os11g26990, LOC_Os01g22430, LOC_Os01g55240, LOC_Os09g04060, LOC_Os03g61840, LOC_Os07g38880, LOC_Os05g23255,
LOC_Os01g06040, LOC_Os09g07480, LOC_Os04g10569, LOC_Os10g15310, LOC_Os06g49790, LOC_Os09g07120, LOC_Os04g58010, LOC_Os01g73750, LOC_Os08g06160, LOC_Os09g12620, LOC_Os09g36690, LOC_Os04g30780, LOC_Os02g43610, LOC_Os01g45970, LOC_Os12g41370, LOC_Os11g08290, LOC_Os10g29040, LOC_Os11g07320, LOC_Os06g42620, LOC_Os05g42110, LOC_Os10g21970, LOC_Os11g25440, LOC_Os04g57150, LOC_Os03g51880, LOC_Os03g47780,
LOC_Os07g42714, LOC_Os12g12650, LOC_Os12g01690, LOC_Os01g73470, LOC_Os06g33530, LOC_Os01g02720, LOC_Os01g37790, LOC_Os08g26470, LOC_Os09g38150, LOC_Os11g37680, LOC_Os12g32750, LOC_Os01g24440, LOC_Os11g09800, LOC_Os07g39960, LOC_Os04g18230, LOC_Os09g15970, LOC_Os08g15370, LOC_Os03g27460, LOC_Os03g29220, LOC_Os12g42530, LOC_Os01g62860, LOC_Os12g40440, LOC_Os08g03550, LOC_Os04g41120, LOC_Os08g15000,
LOC_Os02g48360, LOC_Os07g33340, LOC_Os01g44270, LOC_Os06g06720, LOC_Os03g09920, LOC_Os07g09610, LOC_Os02g14730, LOC_Os10g40555, LOC_Os10g29130, LOC_Os02g40540, LOC_Os01g36090, LOC_Os04g07170, LOC_Os06g09660, LOC_Os05g39080, LOC_Os08g41770, LOC_Os09g31050, LOC_Os11g24600, LOC_Os09g23870, LOC_Os08g03760, LOC_Os11g30720, LOC_Os02g29450, LOC_Os02g54580, LOC_Os10g28750, LOC_Os01g59480, LOC_Os10g28210,
LOC_Os05g35070, LOC_Os03g35750, LOC_Os02g52330, LOC_Os05g31420, LOC_Os12g39230, LOC_Os12g05750, LOC_Os08g44450, LOC_Os03g16320, LOC_Os02g47190, LOC_Os11g37270, LOC_Os01g72350, LOC_Os05g13490, LOC_Os10g29060, LOC_Os02g54500, LOC_Os01g59930, LOC_Os09g03300, LOC_Os04g45821, LOC_Os12g19170, LOC_Os05g19040, LOC_Os05g05180, LOC_Os08g39880, LOC_Os05g09050, LOC_Os02g29520, LOC_Os01g32540, LOC_Os07g20510,
LOC_Os05g05190, LOC_Os08g14310, LOC_Os07g03328, LOC_Os08g22130, LOC_Os03g54063, LOC_Os12g28870, LOC_Os01g41210, LOC_Os04g09820, LOC_Os01g63260, LOC_Os06g43830, LOC_Os09g23450, LOC_Os12g18140, LOC_Os11g03400, LOC_Os12g41970, LOC_Os11g11390, LOC_Os12g35050, LOC_Os12g13880, LOC_Os05g03080, LOC_Os04g43140, LOC_Os07g22070, LOC_Os06g40200, LOC_Os11g29550, LOC_Os01g51634, LOC_Os08g19320, LOC_Os02g13580,
LOC_Os05g07750, LOC_Os02g18650, LOC_Os06g50770, LOC_Os02g05810, LOC_Os01g69240, LOC_Os03g01420, LOC_Os08g14280, LOC_Os07g32210, LOC_Os06g47834, LOC_Os07g40200, LOC_Os06g08300, LOC_Os01g04990, LOC_Os03g46480, LOC_Os07g26974, LOC_Os08g17450, LOC_Os03g13360, LOC_Os10g35480, LOC_Os05g03680, LOC_Os11g13710, LOC_Os02g26830, LOC_Os06g08510, LOC_Os10g25349, LOC_Os09g36440, LOC_Os03g27630, LOC_Os06g03500,
LOC_Os05g50810, LOC_Os07g13920, LOC_Os07g26920, LOC_Os01g06400, LOC_Os02g27910, LOC_Os03g10770, LOC_Os08g11650, LOC_Os12g34170, LOC_Os06g14650, LOC_Os10g21920, LOC_Os04g05840, LOC_Os07g45290, LOC_Os12g34920, LOC_Os11g07300, LOC_Os03g51670, LOC_Os01g45040, LOC_Os06g36080, LOC_Os05g44780, LOC_Os03g18020, LOC_Os07g30540, LOC_Os10g22000, LOC_Os01g74600, LOC_Os06g48350, LOC_Os02g57340, LOC_Os09g36500,
LOC_Os05g50480, LOC_Os10g29220, LOC_Os12g39470, LOC_Os01g37950, LOC_Os08g10150, LOC_Os05g08770, LOC_Os09g12600, LOC_Os03g42880, LOC_Os06g29700, LOC_Os07g11310, LOC_Os06g49860, LOC_Os06g48230, LOC_Os07g28400, LOC_Os11g39460, LOC_Os11g17060, LOC_Os02g39640, LOC_Os03g05160, LOC_Os09g25770, LOC_Os05g34914, LOC_Os05g14070, LOC_Os05g01680, LOC_Os01g14230, LOC_Os05g23990, LOC_Os05g17440, LOC_Os10g42950,
LOC_Os07g15660, LOC_Os08g03450, LOC_Os08g16920, LOC_Os10g42280, LOC_Os11g39060, LOC_Os06g32310, LOC_Os08g24940, LOC_Os06g17690, LOC_Os10g10450, LOC_Os08g30230, LOC_Os08g17900, LOC_Os07g40030, LOC_Os03g25080, LOC_Os01g69980, LOC_Os08g02580, LOC_Os02g51080, LOC_Os07g19170, LOC_Os02g48470, LOC_Os12g38520, ChrUn.fgenesh.gene.79, LOC_Os12g10250, LOC_Os12g40560, LOC_Os09g36300, LOC_Os08g02810, LOC_Os10g07420,
LOC_Os08g14840, LOC_Os05g02010, LOC_Os11g43430, LOC_Os12g31290, LOC_Os07g06060, LOC_Os12g32520, LOC_Os02g12620, LOC_Os11g29230, LOC_Os02g05430, LOC_Os09g24630, LOC_Os06g15670, LOC_Os05g35440, LOC_Os06g42550, LOC_Os08g28930, LOC_Os11g08140, LOC_Os01g29600, LOC_Os09g39660, ChrSy.fgenesh.gene.43, LOC_Os02g55950, LOC_Os07g05120, LOC_Os11g34810, LOC_Os08g23820, LOC_Os03g40130, LOC_Os05g49130, LOC_Os01g40250,
LOC_Os12g09850, LOC_Os01g60190, LOC_Os04g54560, LOC_Os10g26540, LOC_Os01g70190, LOC_Os08g16090, LOC_Os10g38970, LOC_Os08g01650, LOC_Os04g06670, LOC_Os03g56480, LOC_Os10g37604, LOC_Os12g03540, LOC_Os11g39390, LOC_Os08g28580, LOC_Os07g19494, LOC_Os09g27690, LOC_Os08g30870, LOC_Os03g37020, LOC_Os06g30230, LOC_Os07g30860, LOC_Os11g03760, LOC_Os04g33890, LOC_Os12g35120, LOC_Os09g36200, LOC_Os12g38110,
LOC_Os06g49740, LOC_Os03g51900, LOC_Os03g37970, LOC_Os05g14440, LOC_Os01g15780, LOC_Os07g06890, LOC_Os08g18910, LOC_Os06g50000, LOC_Os08g36690, LOC_Os02g57030, LOC_Os04g26590, LOC_Os09g30498, LOC_Os06g50818, LOC_Os01g60800, LOC_Os11g11310, LOC_Os01g37510, LOC_Os05g44690, LOC_Os07g19310, LOC_Os09g07110, LOC_Os02g26870, LOC_Os05g01080, LOC_Os07g04280, LOC_Os03g28310, LOC_Os02g52210, LOC_Os11g36670,
LOC_Os05g31780, LOC_Os03g46850, LOC_Os07g11440, LOC_Os05g51790, LOC_Os08g02950, LOC_Os07g14310, LOC_Os04g55610, LOC_Os06g30420, LOC_Os08g35090, LOC_Os07g43220, LOC_Os10g22362, LOC_Os11g09210, LOC_Os05g25600, LOC_Os02g02770, LOC_Os10g22580, LOC_Os08g14190, LOC_Os06g41060, LOC_Os10g28950, LOC_Os08g43130, LOC_Os05g04470, LOC_Os05g08410, LOC_Os04g43690, LOC_Os05g05240, LOC_Os03g60360, LOC_Os03g21530,
LOC_Os01g54230, LOC_Os03g64330, LOC_Os02g30600, LOC_Os09g03250, LOC_Os03g24310, LOC_Os04g39160, LOC_Os01g10060, LOC_Os04g55670, LOC_Os07g19330, LOC_Os05g13870, LOC_Os10g05800, LOC_Os01g21490, LOC_Os07g16980, LOC_Os07g07990, LOC_Os11g09970, LOC_Os07g48930, LOC_Os06g09570, LOC_Os03g45980, LOC_Os05g47810, LOC_Os08g37380, LOC_Os12g32210, LOC_Os01g58870, LOC_Os02g04480, LOC_Os10g24510, LOC_Os12g09640,
LOC_Os05g35420, LOC_Os01g34390, LOC_Os04g14090, LOC_Os09g21050, LOC_Os01g70150, LOC_Os03g17070, LOC_Os08g44180, LOC_Os05g07030, LOC_Os08g13840, LOC_Os11g08410, LOC_Os08g09200, LOC_Os01g26070, LOC_Os07g23460, LOC_Os06g05960, LOC_Os08g27500, LOC_Os09g27980, LOC_Os02g15050, LOC_Os05g12020, LOC_Os01g69290, LOC_Os03g53880, LOC_Os01g28490, LOC_Os12g09840, LOC_Os08g30980, LOC_Os04g02690, LOC_Os08g38900,
LOC_Os08g24070, LOC_Os10g20750, LOC_Os05g25580, LOC_Os08g36930, LOC_Os02g14830, LOC_Os05g44070, LOC_Os04g35580, LOC_Os07g09950, LOC_Os07g05620, LOC_Os03g22650, LOC_Os02g55689, LOC_Os07g13570, LOC_Os05g46140, LOC_Os11g36900, LOC_Os04g44690, LOC_Os07g29400, LOC_Os07g31640, LOC_Os10g29900, LOC_Os06g13670, LOC_Os06g23740, LOC_Os01g46210, LOC_Os04g48310, LOC_Os11g14240, LOC_Os08g06260, LOC_Os07g12380,
LOC_Os01g23239, LOC_Os02g16529, LOC_Os10g05360, LOC_Os01g61000, LOC_Os10g32930, LOC_Os08g43480, LOC_Os10g41000, LOC_Os05g41590, LOC_Os06g20410, LOC_Os05g49560, LOC_Os05g16320, LOC_Os06g51530, LOC_Os04g10214, LOC_Os01g05800, LOC_Os02g18350, LOC_Os01g34110, LOC_Os03g38150, LOC_Os07g17460, LOC_Os01g67170, LOC_Os08g32370, LOC_Os08g35750, LOC_Os01g48400, LOC_Os05g28500, LOC_Os07g01850, LOC_Os05g09350,
LOC_Os01g43520, LOC_Os02g32560, SNAT1, LOC_Os09g14240, LOC_Os02g27810, LOC_Os01g39270, LOC_Os12g41640, LOC_Os10g26280, LOC_Os03g09820, LOC_Os02g46956, LOC_Os05g34070, LOC_Os04g50110, LOC_Os06g21410, LOC_Os08g36774, LOC_Os02g19970, LOC_Os10g39936, LOC_Os05g46300, LOC_Os02g26960, LOC_Os01g57590, LOC_Os01g27040, LOC_Os03g12540, LOC_Os12g01010, LOC_Os03g18750, LOC_Os09g13490, LOC_Os06g31240,
LOC_Os08g36320, LOC_Os10g07280, LOC_Os10g20710, LOC_Os10g11770, LOC_Os03g29910, LOC_Os06g06240, LOC_Os10g36670, LOC_Os03g52890, LOC_Os11g31690, LOC_Os11g10330, LOC_Os12g31460, LOC_Os03g42860, LOC_Os08g43220, LOC_Os04g52361, LOC_Os05g49250, LOC_Os02g35600, LOC_Os02g03730, LOC_Os04g14370, LOC_Os11g42350, LOC_Os12g09390, LOC_Os03g43390, LOC_Os06g38360, LOC_Os04g43550, LOC_Os05g23850, LOC_Os12g42870,
LOC_Os11g36660, LOC_Os08g13580, LOC_Os05g35560, LOC_Os08g16630, LOC_Os01g62870, LOC_Os12g25240, LOC_Os03g12760, LOC_Os03g59930, LOC_Os12g31820, LOC_Os02g41980, LOC_Os04g54340, LOC_Os01g15390, LOC_Os02g06060, LOC_Os08g32980, LOC_Os01g06454, LOC_Os10g37980, LOC_Os06g04000, LOC_Os05g51650, LOC_Os05g45310, LOC_Os04g09910, LOC_Os06g03430, LOC_Os01g74330, LOC_Os07g26720, LOC_Os09g31380, LOC_Os02g11700,
LOC_Os02g36320, LOC_Os05g22970, LOC_Os10g28400, LOC_Os05g35580, LOC_Os01g09350, LOC_Os08g44060, LOC_Os06g40670, LOC_Os07g12610, LOC_Os04g58000, LOC_Os07g29810, LOC_Os08g24370, LOC_Os08g15920, LOC_Os02g33790, LOC_Os03g57830, LOC_Os02g01500, LOC_Os02g01910, LOC_Os06g08820, LOC_Os11g33380, LOC_Os03g05420, LOC_Os02g20420, LOC_Os06g06100, LOC_Os12g37400, LOC_Os11g26050, LOC_Os05g45900, LOC_Os01g43880,
LOC_Os05g32474, LOC_Os04g27480, LOC_Os08g12850, LOC_Os01g68670, LOC_Os11g39690, LOC_Os12g40360, LOC_Os03g51090, LOC_Os02g32870, LOC_Os01g20850, LOC_Os05g37490, LOC_Os11g13730, LOC_Os11g48030, LOC_Os10g03590, LOC_Os08g14220, LOC_Os12g37600, LOC_Os07g45100, LOC_Os01g07060, LOC_Os08g02800, LOC_Os08g24030, LOC_Os02g33050, LOC_Os07g22310, LOC_Os04g10460, LOC_Os03g24540, LOC_Os06g30070, LOC_Os07g14840,
LOC_Os05g30340, LOC_Os03g30670, LOC_Os04g33300, LOC_Os07g19030, LOC_Os08g41690, LOC_Os03g58140, LOC_Os08g20440, LOC_Os05g14310, LOC_Os09g16920, LOC_Os04g54390, LOC_Os08g08655, LOC_Os01g21560, LOC_Os11g03180, LOC_Os01g15950, LOC_Os02g09359, LOC_Os06g02600, LOC_Os08g33650, LOC_Os08g38190, LOC_Os03g60920, LOC_Os04g27880, LOC_Os02g07560, LOC_Os05g40730, LOC_Os12g12350, LOC_Os11g44520, LOC_Os02g43570,
LOC_Os04g03920, LOC_Os12g05340, LOC_Os02g15280, LOC_Os08g31480, LOC_Os01g40050, LOC_Os12g43200, LOC_Os07g32350, LOC_Os05g31630, LOC_Os07g16380, LOC_Os02g07250, LOC_Os07g40120, LOC_Os01g47050, LOC_Os06g16030, LOC_Os07g31550, LOC_Os07g41390, LOC_Os02g04725, LOC_Os02g39240, LOC_Os07g35840, LOC_Os12g30150, LOC_Os06g41540, LOC_Os11g01290, LOC_Os12g08060, LOC_Os08g19230, LOC_Os06g02120, LOC_Os06g47140,
LOC_Os07g27040, LOC_Os04g57540, LOC_Os02g42990, LOC_Os08g19930, LOC_Os07g49430, LOC_Os01g62090, LOC_Os01g73230, LOC_Os07g08660, LOC_Os12g42540, LOC_Os01g58754, LOC_Os07g11280, LOC_Os05g22960, LOC_Os03g35350, LOC_Os07g34050, LOC_Os06g02660, LOC_Os10g07440, LOC_Os04g56760, LOC_Os03g58930, LOC_Os10g03800, LOC_Os05g48120, LOC_Os09g20430, LOC_Os02g55150, LOC_Os08g36760, LOC_Os01g43090, LOC_Os08g45040,
LOC_Os04g14530, LOC_Os11g06420, LOC_Os11g35410, LOC_Os10g23320, LOC_Os05g46320, LOC_Os06g12840, LOC_Os12g29500, LOC_Os01g08820, LOC_Os05g41490, LOC_Os01g39070, LOC_Os01g66190, LOC_Os10g40559, LOC_Os07g20544, LOC_Os04g15570, LOC_Os02g16610, LOC_Os10g03310, LOC_Os07g20150, LOC_Os08g38490, LOC_Os10g37010, LOC_Os01g53460, LOC_Os06g50170, LOC_Os06g30250, LOC_Os03g29244, LOC_Os12g42140, LOC_Os02g01950,
LOC_Os12g21850, LOC_Os03g57400, LOC_Os09g07330, LOC_Os07g46610, LOC_Os03g56400, LOC_Os11g07690, LOC_Os08g21710, LOC_Os06g37130, LOC_Os04g15880, LOC_Os10g11630, LOC_Os05g08570, LOC_Os03g48370, LOC_Os01g59430, LOC_Os02g33860, LOC_Os09g26820, LOC_Os01g16310, LOC_Os03g11400, LOC_Os10g34390, LOC_Os05g23550, LOC_Os10g33700, LOC_Os05g40330, LOC_Os10g24010, LOC_Os01g45850, LOC_Os08g11050, LOC_Os07g12890,
LOC_Os02g04420, LOC_Os12g06500, LOC_Os03g30610, LOC_Os05g38580, LOC_Os08g09170, LOC_Os03g13530, LOC_Os02g55140, LOC_Os04g39220, LOC_Os12g08230, LOC_Os12g10120, LOC_Os01g42320, ChrSy.fgenesh.gene.28, LOC_Os07g27430, LOC_Os02g07040, LOC_Os01g37850, LOC_Os08g25210, LOC_Os09g36370, LOC_Os07g18330, LOC_Os10g32850, LOC_Os03g08820, LOC_Os11g01010, LOC_Os04g56960, LOC_Os06g05520, LOC_Os07g39760, LOC_Os11g09640,
LOC_Os05g36360, LOC_Os04g57440, LOC_Os06g43120, LOC_Os07g04580, LOC_Os01g25600, LOC_Os11g27840, LOC_Os01g47480, LOC_Os04g41238, LOC_Os05g03070, LOC_Os08g19890, LOC_Os08g04530, LOC_Os09g19430, LOC_Os05g49290, LOC_Os05g06028, LOC_Os05g33514, LOC_Os09g36860, LOC_Os02g30290, LOC_Os12g37920, LOC_Os11g37980, LOC_Os04g38980, LOC_Os06g21550, LOC_Os08g10380, LOC_Os10g34902, LOC_Os10g06930, LOC_Os05g12110,
LOC_Os01g52910, LOC_Os03g62690, LOC_Os02g55770, LOC_Os04g54910, LOC_Os05g38750, LOC_Os11g15755, LOC_Os11g29420, LOC_Os05g51220, LOC_Os05g50690, LOC_Os10g35280, LOC_Os04g44080, LOC_Os02g43220, LOC_Os01g71624, LOC_Os08g32820, LOC_Os08g17060, LOC_Os06g30870, LOC_Os04g20900, LOC_Os10g07520, LOC_Os05g49640, LOC_Os03g10260, LOC_Os09g18450, LOC_Os12g04520, LOC_Os06g47450, LOC_Os10g30610, LOC_Os08g35410,
LOC_Os12g38970, LOC_Os04g54410, LOC_Os12g29860, LOC_Os03g20560, LOC_Os03g62730, LOC_Os03g50820, LOC_Os04g24100, LOC_Os10g06780, LOC_Os10g16890, LOC_Os12g26700, LOC_Os05g33010, LOC_Os08g14580, LOC_Os02g19150, LOC_Os07g35170, LOC_Os03g39040, LOC_Os04g15900, LOC_Os07g15500, LOC_Os10g39990, LOC_Os11g37300, LOC_Os01g41410, LOC_Os09g12730, LOC_Os04g33830, LOC_Os07g33170, LOC_Os02g22070, LOC_Os04g35864,
LOC_Os03g35340, LOC_Os04g03860, LOC_Os12g27980, LOC_Os01g06760, LOC_Os12g33415, LOC_Os01g45750, LOC_Os02g32460, LOC_Os03g32330, LOC_Os03g04230, LOC_Os04g53950, LOC_Os05g43960, LOC_Os04g23420, LOC_Os06g04960, LOC_Os06g06520, LOC_Os03g21070, LOC_Os03g36239, LOC_Os06g13000, LOC_Os07g04850, LOC_Os01g24240, LOC_Os07g39830, LOC_Os02g01830, LOC_Os05g47630, LOC_Os06g03720, LOC_Os11g02640, LOC_Os08g35800,
LOC_Os07g38760, LOC_Os07g43270, LOC_Os01g10090, LOC_Os08g25450, LOC_Os09g02200, LOC_Os01g34530, LOC_Os07g24970, LOC_Os12g36050, LOC_Os03g30000, LOC_Os06g06580, LOC_Os04g57860, LOC_Os03g55340, LOC_Os05g19680, LOC_Os03g49000, LOC_Os03g33570, LOC_Os09g28750, LOC_Os12g07990, LOC_Os09g08620, LOC_Os04g40430, LOC_Os06g38140, LOC_Os10g40590, LOC_Os03g36380, LOC_Os01g67110, LOC_Os10g10350, LOC_Os03g05020,
LOC_Os12g21784, LOC_Os07g27410, LOC_Os03g11819, LOC_Os08g28490, LOC_Os05g45580, LOC_Os09g27610, LOC_Os12g43100, LOC_Os02g52900, LOC_Os09g06560, LOC_Os08g17270, LOC_Os07g16330, LOC_Os07g37840, LOC_Os12g23670, LOC_Os03g54000, LOC_Os03g17280, LOC_Os10g09700, LOC_Os02g41880, LOC_Os12g37780, LOC_Os02g36740, LOC_Os10g30550, LOC_Os03g40070, LOC_Os01g60050, LOC_Os01g17410, LOC_Os07g26240, LOC_Os03g49400,
LOC_Os04g43770, LOC_Os05g30890, LOC_Os06g22260, LOC_Os01g38660, LOC_Os02g39100, LOC_Os05g13790, LOC_Os10g40410, LOC_Os08g34270, LOC_Os10g37660, LOC_Os08g26530, LOC_Os02g19540, LOC_Os01g47100, LOC_Os07g01950, LOC_Os08g30430, LOC_Os06g13650, LOC_Os01g03380, LOC_Os01g71020, LOC_Os06g18690, LOC_Os07g35690, LOC_Os06g45260, LOC_Os07g12320, LOC_Os12g06550, LOC_Os06g14750, LOC_Os11g34624, LOC_Os01g62450,
LOC_Os03g52120, LOC_Os07g09480, LOC_Os03g17860, LOC_Os07g42395, LOC_Os06g25240, LOC_Os06g07430, LOC_Os12g41740, LOC_Os04g07520, LOC_Os07g49230, LOC_Os12g29650, LOC_Os02g33830, LOC_Os01g46230, LOC_Os09g17049, LOC_Os02g57800, LOC_Os09g22320, LOC_Os01g06330, LOC_Os11g32870, LOC_Os04g40740, LOC_Os02g26330, LOC_Os04g14790, LOC_Os04g31010, LOC_Os09g31120, LOC_Os01g62584, LOC_Os01g62500, LOC_Os09g27380,
LOC_Os11g45410, LOC_Os08g05040, LOC_Os12g42370, LOC_Os06g45170, LOC_Os04g13610, LOC_Os08g43570, LOC_Os01g59265, LOC_Os02g47980, LOC_Os06g08920, LOC_Os06g31630, LOC_Os04g45410, LOC_Os04g41450, LOC_Os11g30300, LOC_Os04g01970, LOC_Os03g16630, LOC_Os08g13710, LOC_Os07g39250, LOC_Os12g31990, LOC_Os12g02560, LOC_Os07g15670, LOC_Os04g06850, LOC_Os11g05630, LOC_Os12g01250, LOC_Os06g43240, LOC_Os01g17370
